EMBL GEMs Bacillus panaciterrae DSM 19096: Nucleotide Salvage Pathway
Organism: Bacillus panaciterrae DSM 19096
93 reactions and 60 genes.
The model file names no subsystems; reactions are grouped by the subsystem or pathway that their identifiers have in BiGG, VMH, KEGG or MetaCyc, so a group may be only a fragment of its pathway.

1. Adenylate kinase, EC 2.7.4.3
   AMP + ATP ⇌ 2 ADP  (cytosol)
   Genes: WP_028400876.1

2. ATP amine hydrolysis (spontaneous), EC 3.5.4.18
   ATP + H+ + H2O → ITP + Ammonium  (cytosol)
   Genes: none (spontaneous)

3. Nucleoside-triphosphatase (ITP), EC 3.6.1.5
   H2O + ITP → H+ + IDP + Phosphate  (cytosol)
   Genes: WP_028398968.1 or WP_028399772.1

4. Nucleoside triphosphate pyrophosphorylase (itp), EC 3.6.1.8
   H2O + ITP → H+ + IMP + Diphosphate  (cytosol)
   Genes: WP_028400966.1 or WP_028402969.1

5. Cytosine deaminase, EC 3.5.4.1
   Cytosine + H+ + H2O → Ammonium + Uracil  (cytosol)
   Genes: WP_028401364.1 or WP_081415147.1

6. Deoxyuridine phosphorylase, EC 2.4.2.4
   Deoxyuridine + Phosphate ⇌ 2-Deoxy-D-ribose 1-phosphate + Uracil  (cytosol)
   Genes: WP_028399538.1

7. Purine-nucleoside phosphorylase (Deoxyadenosine), EC 2.4.2.1
   Deoxyadenosine + Phosphate ⇌ 2-Deoxy-D-ribose 1-phosphate + Adenine  (cytosol)
   Genes: WP_028399539.1 or WP_028400432.1

8. Purine-nucleoside phosphorylase (Deoxyguanosine), EC 2.4.2.4
   Deoxyguanosine + Phosphate ⇌ 2-Deoxy-D-ribose 1-phosphate + Guanine  (cytosol)
   Genes: WP_028399539.1 or WP_028400432.1

9. Purine-nucleoside phosphorylase (Deoxyinosine), EC 2.4.2.4
   Deoxyinosine + Phosphate ⇌ 2-Deoxy-D-ribose 1-phosphate + Hypoxanthine  (cytosol)
   Genes: WP_028399539.1 or WP_028400432.1

10. Thymidine phosphorylase, EC 2.4.2.4
   Phosphate + Thymidine ⇌ 2-Deoxy-D-ribose 1-phosphate + Thymine  (cytosol)
   Genes: WP_028399538.1

11. Hypoxanthine dehydrogenase, EC 1.17.1.4
   H2O + Hypoxanthine + NAD+ → H+ + NADH + Xanthine  (cytosol)
   Genes: WP_028402986.1 or WP_028402987.1 or (WP_028399588.1 and WP_028399589.1 and WP_028399590.1)

12. Purine-nucleoside phosphorylase (Xanthosine), EC 2.4.2.1
   Phosphate + Xanthosine ⇌ Alpha-D-Ribose 1-phosphate + Xanthine  (cytosol)
   Genes: WP_028399539.1 or WP_028400432.1

13. Purine-nucleoside phosphorylase (Adenosine), EC 2.4.2.1
   Adenosine + Phosphate ⇌ Adenine + Alpha-D-Ribose 1-phosphate  (cytosol)
   Genes: WP_028399539.1 or WP_028400432.1

14. Adenine deaminase, EC 3.5.4.2
   Adenine + H+ + H2O → Hypoxanthine + Ammonium  (cytosol)
   Genes: WP_028399621.1 or WP_081415327.1

15. Hypoxanthine phosphoribosyltransferase (Hypoxanthine), EC 2.4.2.8
   Hypoxanthine + 5-Phospho-alpha-D-ribose 1-diphosphate → IMP + Diphosphate  (cytosol)
   Genes: WP_028400050.1 or WP_028400956.1

16. Purine-nucleoside phosphorylase (Inosine), EC 2.4.2.15
   Inosine + Phosphate ⇌ Hypoxanthine + Alpha-D-Ribose 1-phosphate  (cytosol)
   Genes: WP_028399539.1 or WP_028400432.1

17. Purine-nucleoside phosphorylase (Guanosine), EC 2.4.2.15
   Guanosine + Phosphate ⇌ Guanine + Alpha-D-Ribose 1-phosphate  (cytosol)
   Genes: WP_028399539.1 or WP_028400432.1

18. Guanine deaminase, EC 3.5.4.3
   Guanine + H+ + H2O → Ammonium + Xanthine  (cytosol)
   Genes: WP_028401729.1

19. Xanthine dehydrogenase, EC 1.17.1.4
   H2O + NAD+ + Xanthine → H+ + NADH + Urate  (cytosol)
   Genes: WP_028402986.1 or WP_028402987.1 or (WP_028399588.1 and WP_028399589.1 and WP_028399590.1)

20. Xanthine phosphoribosyltransferase, EC 2.4.2.8
   5-Phospho-alpha-D-ribose 1-diphosphate + Xanthine → Diphosphate + Xanthosine 5'-phosphate  (cytosol)
   Genes: WP_028400975.1

21. 5'-nucleotidase (XMP), EC 3.1.3.5
   H2O + Xanthosine 5'-phosphate → Phosphate + Xanthosine  (cytosol)
   Genes: WP_028402682.1

22. Xanthosine hydrolase, EC 3.2.2.1
   H2O + Xanthosine → D-Ribose + Xanthine  (cytosol)
   Genes: WP_028400251.1

23. Guanine phosphoribosyltransferase, EC 2.4.2.8
   Guanine + 5-Phospho-alpha-D-ribose 1-diphosphate → GMP + Diphosphate  (cytosol)
   Genes: WP_028400050.1 or WP_028400956.1 or WP_028400975.1

24. Guanylate kinase (GMP:ATP), EC 2.7.4.8
   ATP + GMP ⇌ ADP + GDP  (cytosol)
   Genes: WP_028398958.1 or WP_028400076.1

25. 5'-nucleotidase (GMP), EC 3.1.3.5
   GMP + H2O → Guanosine + Phosphate  (cytosol)
   Genes: WP_028402682.1

26. Pyrimidine-nucleoside phosphorylase (uracil), EC 2.4.2.3
   Phosphate + Uridine ⇌ Alpha-D-Ribose 1-phosphate + Uracil  (cytosol)
   Genes: WP_028399538.1

27. Uracil phosphoribosyltransferase, EC 2.4.2.9
   5-Phospho-alpha-D-ribose 1-diphosphate + Uracil → Diphosphate + UMP  (cytosol)
   Genes: WP_028398939.1 or WP_028400659.1

28. 5'-nucleotidase (UMP), EC 3.1.3.5
   H2O + UMP → Phosphate + Uridine  (cytosol)
   Genes: WP_028401408.1 or WP_028402682.1

29. Uridine kinase  ATPUridine, EC 2.7.1.48
   ATP + Uridine → ADP + H+ + UMP  (cytosol)
   Genes: WP_028402879.1

30. UMP kinase, EC 2.7.4.4
   ATP + UMP ⇌ ADP + UDP  (cytosol)
   Genes: WP_028399008.1 or WP_034670706.1

31. Uridine kinase (GTP:Uridine), EC 2.7.1.48
   GTP + Uridine → GDP + H+ + UMP  (cytosol)
   Genes: WP_028402879.1

32. Adenine phosphoribosyltransferase, EC 2.4.2.8
   Adenine + 5-Phospho-alpha-D-ribose 1-diphosphate → AMP + Diphosphate  (cytosol)
   Genes: WP_028400975.1 or WP_028402904.1

33. Cytidylate kinase (CMP), EC 2.7.4.25
   ATP + CMP ⇌ ADP + CDP  (cytosol)
   Genes: WP_034670706.1

34. Nucleoside-diphosphate kinase (ATP:CDP), EC 2.7.4.6
   ATP + CDP ⇌ ADP + CTP  (cytosol)
   Genes: WP_028400486.1 or WP_081415053.1

35. Nucleoside-triphosphatase (CTP), EC 3.6.1.5
   CTP + H2O → CDP + H+ + Phosphate  (cytosol)
   Genes: WP_028398968.1

36. Ribonucleoside-diphosphate reductase (CDP), EC 1.17.4.1
   CDP + Reduced thioredoxin → DCDP + H2O + Oxidized thioredoxin  (cytosol)
   Genes: WP_028400285.1 or (WP_028399344.1 and WP_081414982.1)

37. Cytidylate kinase (dCMP), EC 2.7.4.25
   ATP + DCMP ⇌ ADP + DCDP  (cytosol)
   Genes: WP_034670706.1

38. Nucleoside-diphosphate kinase (ATP:dCDP), EC 2.7.4.6
   ATP + DCDP ⇌ ADP + DCTP  (cytosol)
   Genes: WP_028400486.1 or WP_081415053.1

39. Nucleoside triphosphate pyrophosphorylase (dctp), EC 3.6.1.65
   DCTP + H2O → DCMP + H+ + Diphosphate  (cytosol)
   Genes: WP_028400966.1 or WP_028401400.1 or WP_028402068.1 or WP_028403291.1 or WP_034670452.1

40. 5'-nucleotidase (dCMP), EC 3.1.3.89
   DCMP + H2O → Deoxycytidine + Phosphate  (cytosol)
   Genes: WP_028402682.1

41. Deoxycytidine deaminase, EC 3.5.4.5
   Deoxycytidine + H+ + H2O → Deoxyuridine + Ammonium  (cytosol)
   Genes: WP_028399240.1 or WP_028400143.1

42. Deoxyuridine kinase (ATP:Deoxyuridine), EC 2.7.1.21
   ATP + Deoxyuridine → ADP + DUMP + H+  (cytosol)
   Genes: WP_028400641.1

43. 5'-nucleotidase (dUMP), EC 3.1.3.89
   DUMP + H2O → Deoxyuridine + Phosphate  (cytosol)
   Genes: WP_028401408.1 or WP_028402682.1

44. Thymidylate synthase, EC 2.1.1.45
   DUMP + 5,10-Methylenetetrahydrofolate → 7,8-Dihydrofolate + DTMP  (cytosol)
   Genes: WP_028399656.1 or WP_028403117.1

45. DTMP kinase, EC 2.7.4.9
   ATP + DTMP ⇌ ADP + DTDP  (cytosol)
   Genes: WP_028400992.1

46. Nucleoside-diphosphate kinase (ATP:dTDP), EC 2.7.4.6
   ATP + DTDP ⇌ ADP + DTTP  (cytosol)
   Genes: WP_028400486.1 or WP_081415053.1

47. Nucleoside triphosphate pyrophosphorylase (dttp), EC 3.6.1.19
   DTTP + H2O → DTMP + H+ + Diphosphate  (cytosol)
   Genes: WP_028400966.1 or WP_028401400.1

48. 5'-nucleotidase (dTMP), EC 3.1.3.89
   DTMP + H2O → Phosphate + Thymidine  (cytosol)
   Genes: WP_028401408.1 or WP_028402682.1

49. Thymidine kinase (ATP:thymidine), EC 2.7.1.21
   ATP + Thymidine → ADP + DTMP + H+  (cytosol)
   Genes: WP_028400641.1

50. Uridylate kinase (dUMP), EC 2.7.4.9
   ATP + DUMP ⇌ ADP + DUDP  (cytosol)
   Genes: WP_028399008.1 or WP_028400992.1 or WP_034670706.1

51. Nucleoside-diphosphate kinase (ATP:dUDP), EC 2.7.4.6
   ATP + DUDP ⇌ ADP + DUTP  (cytosol)
   Genes: WP_028400486.1 or WP_081415053.1

52. DUTP diphosphatase, EC 3.6.1.23
   DUTP + H2O → DUMP + H+ + Diphosphate  (cytosol)
   Genes: WP_028401400.1

53. Nucleoside triphosphate pyrophosphorylase (ctp), EC 3.6.1.8
   CTP + H2O → CMP + H+ + Diphosphate  (cytosol)
   Genes: WP_028400966.1 or WP_028402068.1 or WP_028403291.1 or WP_034670452.1

54. Ribonucleoside triphosphate reductase  CTP, EC 1.17.4.2
   CTP + Reduced thioredoxin → DCTP + H2O + Oxidized thioredoxin  (cytosol)
   Genes: WP_028399891.1 or WP_028400715.1

55. Diguanylate cyclase
   2 GTP → 2 Diphosphate + Cyclic diguanosine monophosphate  (cytosol)
   Genes: WP_028398836.1 or WP_028399282.1 or WP_028399391.1 or WP_028399496.1 or WP_028401322.1 or WP_081415101.1

56. GTP amine hydrolysis (spontaneous)
   GTP + H+ + H2O → Ammonium + XTP  (cytosol)
   Genes: none (spontaneous)

57. Nucleoside triphosphate pyrophosphorylase (xtp), EC 3.6.1.66
   H2O + XTP → H+ + Diphosphate + Xanthosine 5'-phosphate  (cytosol)
   Genes: WP_028402969.1

58. Inosine hydrolase, EC 3.2.2.8
   H2O + Inosine → Hypoxanthine + D-Ribose  (cytosol)
   Genes: WP_028400251.1

59. Linear diguanylate phosphodiesterase
   H2O + 5-Phosphoguanylyl(3->5)guanosine → 2 GMP + H+  (cytosol)

60. Nucleoside-diphosphate kinase (ATP:GDP), EC 2.7.4.6
   ATP + GDP ⇌ ADP + GTP  (cytosol)
   Genes: WP_028400486.1 or WP_081415053.1

61. Nucleoside-diphosphate kinase (ATP:UDP), EC 2.7.4.6
   ATP + UDP ⇌ ADP + UTP  (cytosol)
   Genes: WP_028400486.1 or WP_081415053.1

62. Nucleoside triphosphate pyrophosphorylase (utp), EC 3.6.1.8
   H2O + UTP → H+ + Diphosphate + UMP  (cytosol)
   Genes: WP_028400966.1

63. Ribonucleoside triphosphate reductase  UTP, EC 1.17.4.2
   Reduced thioredoxin + UTP → DUTP + H2O + Oxidized thioredoxin  (cytosol)
   Genes: WP_028399891.1 or WP_028400715.1

64. Nicotinate-nucleotide adenylyltransferase, EC 2.7.7.18
   ATP + H+ + Nicotinate D-ribonucleotide ⇌ Deamino-NAD+ + Diphosphate  (cytosol)
   Genes: WP_028399271.1

65. 5'-nucleotidase (UMP), EC 3.1.3.5
   H2O + UMP → Phosphate + Uridine  (periplasm)
   Genes: WP_051317046.1

66. 5'-nucleotidase (dCMP), EC 3.1.3.89
   DCMP + H2O → Deoxycytidine + Phosphate  (periplasm)
   Genes: WP_051317046.1

67. 5'-nucleotidase (CMP), EC 3.1.3.91
   CMP + H2O → Cytidine + Phosphate  (cytosol)
   Genes: WP_028402682.1

68. Cytidine deaminase, EC 3.5.4.5
   Cytidine + H+ + H2O → Ammonium + Uridine  (cytosol)
   Genes: WP_028399240.1 or WP_028400143.1

69. ATP:cytidine 5'-phosphotransferase, EC 2.7.1.48
   ATP + Cytidine → ADP + CMP + H+  (cytosol)
   Genes: WP_028402879.1

70. Cytidine kinase (GTP), EC 2.7.1.48
   Cytidine + GTP → CMP + GDP + H+  (cytosol)
   Genes: WP_028402879.1

71. 5'-nucleotidase (dAMP), EC 3.1.3.89
   DAMP + H2O → Deoxyadenosine + Phosphate  (periplasm)
   Genes: WP_051317046.1

72. 5'-nucleotidase (AMP), EC 3.1.3.5
   AMP + H2O → Adenosine + Phosphate  (cytosol)
   Genes: WP_028402682.1

73. Adenosine kinase, EC 2.7.1.74
   Adenosine + ATP → ADP + AMP + H+  (cytosol)
   Genes: WP_028401886.1

74. Nucleoside-triphosphatase (GTP), EC 3.6.5.6
   GTP + H2O → GDP + H+ + Phosphate  (cytosol)
   Genes: WP_028398968.1

75. Nucleoside triphosphate pyrophosphorylase (gtp), EC 3.6.1.8
   GTP + H2O → GMP + H+ + Diphosphate  (cytosol)
   Genes: WP_028399707.1 or WP_028400966.1

76. Nucleoside triphosphate pyrophosphorylase (atp), EC 3.6.1.8
   ATP + H2O → AMP + H+ + Diphosphate  (cytosol)
   Genes: WP_028400966.1

77. Ribonucleoside-diphosphate reductase (ADP), EC 1.17.4.1
   ADP + Reduced thioredoxin → DADP + H2O + Oxidized thioredoxin  (cytosol)
   Genes: WP_028400285.1 or (WP_028399344.1 and WP_081414982.1)

78. Deoxyadenylate kinase, EC 2.7.4.3
   ATP + DAMP ⇌ ADP + DADP  (cytosol)
   Genes: WP_028400876.1 or WP_028402726.1

79. Nucleoside-diphosphate kinase (ATP:dADP), EC 2.7.4.6
   ATP + DADP ⇌ ADP + DATP  (cytosol)
   Genes: WP_028400486.1 or WP_081415053.1

80. DATP amine hydrolysis (spontaneous)
   DATP + H+ + H2O → DITP + Ammonium  (cytosol)
   Genes: none (spontaneous)

81. Nucleoside-triphosphatase (dITP)
   DITP + H2O → DIDP + H+ + Phosphate  (cytosol)
   Genes: WP_028399772.1

82. Nucleoside triphosphate pyrophosphorylase (ditp), EC 3.6.1.66
   DITP + H2O → DIMP + H+ + Diphosphate  (cytosol)
   Genes: WP_028400966.1 or WP_028402969.1

83. 5'-nucleotidase (dIMP)
   DIMP + H2O → Deoxyinosine + Phosphate  (cytosol)

84. Nucleoside triphosphate pyrophosphorylase (datp), EC 3.6.1.19
   DATP + H2O → DAMP + H+ + Diphosphate  (cytosol)
   Genes: WP_028400966.1

85. 5'-nucleotidase (dAMP), EC 3.1.3.89
   DAMP + H2O → Deoxyadenosine + Phosphate  (cytosol)
   Genes: WP_028402682.1

86. Ribonucleoside-diphosphate reductase (GDP), EC 1.17.4.1
   GDP + Reduced thioredoxin → DGDP + H2O + Oxidized thioredoxin  (cytosol)
   Genes: WP_028400285.1 or (WP_028399344.1 and WP_081414982.1)

87. Deoxyguanylate kinase (dGMP:ATP), EC 2.7.4.8
   ATP + DGMP ⇌ ADP + DGDP  (cytosol)
   Genes: WP_028398958.1 or WP_028400076.1

88. Nucleoside-diphosphate kinase (ATP:dGDP), EC 2.7.4.6
   ATP + DGDP ⇌ ADP + DGTP  (cytosol)
   Genes: WP_028400486.1 or WP_081415053.1

89. Nucleoside triphosphate pyrophosphorylase (dgtp), EC 3.6.1.19
   DGTP + H2O → DGMP + H+ + Diphosphate  (cytosol)
   Genes: WP_028399707.1 or WP_028400966.1

90. 5'-nucleotidase (dGMP), EC 3.1.3.89
   DGMP + H2O → Deoxyguanosine + Phosphate  (cytosol)
   Genes: WP_028402682.1

91. Ribonucleoside-diphosphate reductase (UDP), EC 1.17.4.1
   Reduced thioredoxin + UDP → DUDP + H2O + Oxidized thioredoxin  (cytosol)
   Genes: WP_028400285.1 or (WP_028399344.1 and WP_081414982.1)

92. Ribonucleoside triphosphate reductase  ATP, EC 1.17.4.2
   ATP + Reduced thioredoxin → DATP + H2O + Oxidized thioredoxin  (cytosol)
   Genes: WP_028399891.1 or WP_028400715.1

93. Ribonucleoside triphosphate reductase  GTP, EC 1.17.4.2
   GTP + Reduced thioredoxin → DGTP + H2O + Oxidized thioredoxin  (cytosol)
   Genes: WP_028399891.1 or WP_028400715.1